Pathway: Fanconi anemia pathway - Ctenocephalides felis (cat flea)
KEGG pathway cfel03460
Organism: Ctenocephalides felis (cat flea) (Eukaryotes > Animals > Insects > other Insecta)
Projected from a reference pathway through KEGG orthologs, so not all of it need apply to this organism.
Class: Genetic Information Processing > Replication and repair

The Fanconi anemia pathway is required for the efficient repair of damaged DNA, especially interstrand cross-links (ICLs). DNA ICL is directly recognized by FANCM and associated proteins, that recruit the FA core complex. The FA core complex monoubiquitinates FANCD2 and FANCI. The monoubiquitinated FANCD2/FANCI becomes an active form and interacts with a series of DNA repair proteins and facilitates downstream repair pathways. Fanconi anemia is caused by mutations in one of at least 13 FA genes and is characterized by congenital growth abnormalities, bone marrow failure and cancer predisposition.

Interactions and regulation (reference wiring, genes placed by orthology):
Key: -> activation, -| inhibition, => induced expression, =| repressed expression, --- binding, -+- dissociation, ..> indirect effect, -/- lost interaction, ... state change.
113382848 [UBE2T] ubiquitinates 113383895 [FANCD2]
Top3beta group (Top3beta, Top3alpha, 113365576 [TOP3], 113365590 [TOP3], 113366205 [TOP3], 113374192 [TOP3], 113380697 [TOP3], 113380833 [TOP3]) --- RpA-70/RPA2

Genes:
113366284: LOW QUALITY PROTEIN: WD repeat-containing protein 48 homolog [K15361]
113382848: ubiquitin-conjugating enzyme E2 T-like [K13960; EC 2.3.2.23]
113383895: Fanconi anemia group D2 protein-like [K10891]
spn-A (113376224): DNA repair protein RAD51 homolog A [K04482]
Mlh1 (113382892): DNA mismatch repair protein Mlh1 isoform X1 [K08734]
113370058: mismatch repair endonuclease PMS2-like [K10858]
113371178: mismatch repair endonuclease PMS2-like [K10858]
Rev1 (113388256): DNA repair protein REV1 [K03515; EC 2.7.7.-]
DNApol-zeta (113384661): LOW QUALITY PROTEIN: DNA polymerase zeta catalytic subunit [K02350; EC 2.7.7.7]
DNApol-eta (113374505): DNA polymerase eta isoform X1 [K03509; EC 2.7.7.7]
PolI (113384926): DNA polymerase iota [K03510; EC 2.7.7.7]
113365576: DNA topoisomerase 3-alpha-like [K03165; EC 5.6.2.1]
113365590: DNA topoisomerase 3-alpha-like [K03165; EC 5.6.2.1]
113366205: DNA topoisomerase 3-alpha-like [K03165; EC 5.6.2.1]
Top3beta (113366384): DNA topoisomerase 3-beta [K03165; EC 5.6.2.1]
Top3alpha (113371540): DNA topoisomerase 3-alpha [K03165; EC 5.6.2.1]
113374192: LOW QUALITY PROTEIN: DNA topoisomerase 3-alpha-like [K03165; EC 5.6.2.1]
113380697: DNA topoisomerase 3-alpha-like [K03165; EC 5.6.2.1]
113380833: DNA topoisomerase 3-alpha-like [K03165; EC 5.6.2.1]
RpA-70 (113370451): replication protein A 70 kDa DNA-binding subunit [K07466]
RPA2 (113371073): replication protein A 32 kDa subunit [K10739]
113365499: DNA repair endonuclease XPF-like [K10848; EC 3.1.-.-]
113384493: DNA repair endonuclease XPF-like [K10848; EC 3.1.-.-]
113386546: DNA excision repair protein ERCC-1-like [K10849]
